Organism: Acinetobacter tjernbergiae DSM 14971 = CIP 107465. Proteins placed by automatic annotation (unreviewed entries).

Sub-pathway: CDP-diacylglycerol from sn-glycerol 3-phosphate
Step 1 of 3: glycerol-3-phosphate 1-O-acyltransferase (EC 2.3.1.15). Genes: plsB (F990_03074, V2UZ74)
  sn-glycerol 3-phosphate + an acyl-CoA = a 1-acyl-sn-glycero-3-phosphate + CoA [RHEA:15325]
Step 3 of 3: phosphatidate cytidylyltransferase (EC 2.7.7.41). Genes: F990_01155 (V2W8P9)
  a 1,2-diacyl-sn-glycero-3-phosphate + CTP + H(+) = a CDP-1,2-diacyl-sn-glycerol + diphosphate [RHEA:16229]

Pathway: CDP-diacylglycerol biosynthesis (phospholipid metabolism) in Acinetobacter tjernbergiae DSM 14971 = CIP 107465.
